Pathway: Amphetamine addiction - Ovis canadensis (bighorn sheep)
KEGG pathway ocan05031
Organism: Ovis canadensis (bighorn sheep) (Eukaryotes > Animals > Mammals > Artiodactyla)
The steps and any description are KEGG's general ones. This genome's genes are matched to them by orthology.
Only part of this genome's gene assignments is listed here.
Class: Human Diseases > Substance dependence

## Interactions and regulation (reference wiring, genes placed by orthology)
  Dopamine activates DRD1.
  Amfetamine (INN) inhibits MAOB.
  PRKCA/PRKCB/PRKCG activates SLC6A3.
  SLC6A3 binds STX1A.
  L-Glutamate activates GRIN2A group (GRIN2A, GRIN2C, GRIN2D, GRIN3B) and GRIA2/GRIA3/GRIA4.
  Calcium cation binds CALML6 group (CALML6, CALM3, CALM2, CALML4, CALM1, 138417866 [CALM], 138930981 [CALM]).
  CALML6 group activates CAMK2G group (CAMK2G, CAMK2B, CAMK2D, CAMK4).
  CAMK2G group activates CREB1 group (CREB1, ATF4, CREB3L4, CREB3L1, CREB3, CREB3L2, CREB3L3, CREB5, ATF6B, 138445340 [ATF4]).
  CREB1 group induces expression of PDYN and FOS.
  Amfetamine (INN) activates TH.
  Amfetamine (INN) activates CAMK2G/CAMK2B/CAMK2D.
  CAMK2G/CAMK2B/CAMK2D activates SLC6A3.
  DRD1 activates GNAS/138417600 [GNAS].
  GNAS/138417600 [GNAS] activates ADCY5.
  ADCY5 activates 3',5'-Cyclic AMP.
  3',5'-Cyclic AMP activates PRKACA/PRKACB.
  PRKACA/PRKACB activates GRIA2/GRIA3/GRIA4, GRIN2A group and CACNA1C/CACNA1D by phosphorylation.
  PPP1CC/PPP1CA/PPP1CB inhibits CREB1 group by dephosphorylation.
  CALML6 group activates PPP3CB group (PPP3CB, PPP3CC, PPP3CA, PPP3R2, PPP3R1).
  CREB1 group induces expression of FOSB.
  FOSB binds JUN and HDAC1/HDAC2.
  FOSB represses expression of FOS.
  HDAC1/HDAC2 represses expression of FOS.

## Genes
  MAOB (138930211): monoamine oxidase [K00274; EC 1.4.3.4]
  TH (138426840): tyrosine 3-monooxygenase [K00501; EC 1.14.16.2]
  DDC (138439086): aromatic-L-amino-acid/L-tryptophan decarboxylase [K01593; EC 4.1.1.28, 4.1.1.105]
  CALML6 (138415838): calmodulin [K02183]
  138417866: calmodulin [K02183]
  CALM3 (138418203): calmodulin [K02183]
  CALM2 (138436962): calmodulin [K02183]
  CALML4 (138443328): calmodulin [K02183]
  CALM1 (138443945): calmodulin [K02183]
  138930981: calmodulin [K02183]
  PRKCA (138414601): classical protein kinase C alpha type [K02677; EC 2.7.11.13]
  DRD1 (138444270): dopamine receptor D1 [K04144]
  PRKACA (138440826): protein kinase A [K04345; EC 2.7.11.11]
  PRKACB (138443585): protein kinase A [K04345; EC 2.7.11.11]
  PPP3CB (138430154): serine/threonine-protein phosphatase 2B catalytic subunit [K04348; EC 3.1.3.16]
  PPP3CC (138433400): serine/threonine-protein phosphatase 2B catalytic subunit [K04348; EC 3.1.3.16]
  PPP3CA (138442368): serine/threonine-protein phosphatase 2B catalytic subunit [K04348; EC 3.1.3.16]
  ATF4 (138437921): cyclic AMP-dependent transcription factor ATF-4 [K04374]
  138445340: cyclic AMP-dependent transcription factor ATF-4 [K04374]
  FOS (138443198): proto-oncogene protein c-fos [K04379]
  JUN (138441758): transcription factor AP-1 [K04448]
  CAMK2G (138430163): calcium/calmodulin-dependent protein kinase (CaM kinase) II [K04515; EC 2.7.11.17]
  CAMK2B (138438885): calcium/calmodulin-dependent protein kinase (CaM kinase) II [K04515; EC 2.7.11.17]
  CAMK2D (138442297): calcium/calmodulin-dependent protein kinase (CaM kinase) II [K04515; EC 2.7.11.17]
  STX1A (138429576): syntaxin 1A [K04560]
  GNAS (138417599): guanine nucleotide-binding protein G(s) subunit alpha [K04632]
  138417600: guanine nucleotide-binding protein G(s) subunit alpha [K04632]
  CACNA1C (138437899): voltage-dependent calcium channel L type alpha-1C [K04850]
  CACNA1D (138424507): voltage-dependent calcium channel L type alpha-1D [K04851]
  SLC6A3 (138421563): solute carrier family 6 (neurotransmitter transporter, dopamine) member 3 [K05036]
  GRIA2 (138422547): glutamate receptor 2 [K05198]
  GRIA3 (138930473): glutamate receptor 3 [K05199]
  GRIA4 (138421063): glutamate receptor 4 [K05200]
  GRIN2A (138428704): glutamate receptor ionotropic, NMDA 2A [K05209]
  GRIN2C (138415400): glutamate receptor ionotropic, NMDA 2C [K05211]
  GRIN2D (138419019): glutamate receptor ionotropic, NMDA 2D [K05212]
  GRIN3B (138441258): glutamate receptor ionotropic, NMDA 3B [K05214]
  CAMK4 (138441554): calcium/calmodulin-dependent protein kinase IV [K05869; EC 2.7.11.17]
  CREB1 (138434151): cyclic AMP-responsive element-binding protein 1 [K05870]
  HDAC1 (138434284): histone deacetylase 1/2 [K06067; EC 3.5.1.98]
  HDAC2 (138444719): histone deacetylase 1/2 [K06067; EC 3.5.1.98]
  PPP3R2 (138434517): serine/threonine-protein phosphatase 2B regulatory subunit [K06268]
  PPP3R1 (138436801): serine/threonine-protein phosphatase 2B regulatory subunit [K06268]
  PPP1CC (138422653): serine/threonine-protein phosphatase PP1 catalytic subunit [K06269; EC 3.1.3.16]
  PPP1CA (138426817): serine/threonine-protein phosphatase PP1 catalytic subunit [K06269; EC 3.1.3.16]
  PPP1CB (138436762): serine/threonine-protein phosphatase PP1 catalytic subunit [K06269; EC 3.1.3.16]
  ADCY5 (138421320): adenylate cyclase 5 [K08045; EC 4.6.1.1]
  SLC18A2 (138427741): MFS transporter, DHA1 family, solute carrier family 18 (vesicular amine transporter), member A1/2 [K08155]
  SLC18A1 (138432620): MFS transporter, DHA1 family, solute carrier family 18 (vesicular amine transporter), member A1/2 [K08155]
  FOSB (138418166): protein FosB [K09029]
  CREB5 (138438823): cyclic AMP-responsive element-binding protein 5 [K09047]
  CREB3L4 (138415003): cyclic AMP-responsive element-binding protein 3 [K09048]
  CREB3L1 (138420682): cyclic AMP-responsive element-binding protein 3 [K09048]
  CREB3 (138433482): cyclic AMP-responsive element-binding protein 3 [K09048]
  CREB3L2 (138439539): cyclic AMP-responsive element-binding protein 3 [K09048]
  CREB3L3 (138440262): cyclic AMP-responsive element-binding protein 3 [K09048]
  ATF6B (138425510): cyclic AMP-dependent transcription factor ATF-6 beta [K09049]
  PDYN (138417587): proenkephalin B (prodynorphin) [K15840]
  PRKCB (138429162): classical protein kinase C beta type [K19662; EC 2.7.11.13]
  PRKCG (138418278): classical protein kinase C gamma type [K19663; EC 2.7.11.13]
